Aeromonas_bestiarum_S9_bc9_testmultiplegenomes (TheMEMOLab/SalmonMicrobialGenomeAtlas_SMGA): Unassigned
Organism: Aeromonas bestiarum
4 reactions and 5 genes.

1. Propinol Adenylate:Coa Ligase (AMP-Forming) Ec:6.2.1.17 Ec:6.2.1.1
   Propinol adenylate + CoA ⇌ AMP + H+ + Propanoyl-CoA  (cytosol)
   Genes: Aeromonas_bestiarum_S9_bc9__testmultiplegenomes.RAST.CDS.142 or Aeromonas_bestiarum_S9_bc9__testmultiplegenomes.RAST.CDS.141 or Aeromonas_bestiarum_S9_bc9__testmultiplegenomes.RAST.CDS.140

2. ATP:(R)-Glycerate 3-Phosphotransferase Ec:2.7.1.31
   ATP + D-glycerate → 3-Phospho-D-glycerate + ADP + H+  (cytosol)
   Genes: Aeromonas_bestiarum_S9_bc9__testmultiplegenomes.RAST.CDS.3034

3. Isocitrate:NADP+ Oxidoreductase (Decarboxylating) Ec:1.1.1.42
   Isocitrate + NADP+ ⇌ oxalatosuccinate(3-) + H+ + NADPH  (cytosol)
   Genes: Aeromonas_bestiarum_S9_bc9__testmultiplegenomes.RAST.CDS.2147

4. Oxalosuccinate:NADP+ Oxidoreductase (Decarboxylating) Ec:1.1.1.42
   oxalatosuccinate(3-) + H+ → 2-Oxoglutarate + CO2  (cytosol)
   Genes: Aeromonas_bestiarum_S9_bc9__testmultiplegenomes.RAST.CDS.2147